L-threonine biosynthesis in Hymenobacter setariae

Class: Amino-acid biosynthesis. Proteins placed by automatic annotation (unreviewed entries).

Sub-pathway: L-threonine from L-aspartate
Step 1 of 5: aspartate kinase (EC 2.7.2.4). Genes: FNT36_02600 (A0A558C2G4)
  L-aspartate + ATP = 4-phospho-L-aspartate + ADP [RHEA:23776]
Step 1 of 5: aspartate kinase (EC 2.7.2.4); homoserine dehydrogenase (EC 1.1.1.3). Genes: thrA (FNT36_13095, A0A558BV66)
  L-aspartate + ATP = 4-phospho-L-aspartate + ADP [RHEA:23776]
  L-homoserine + NAD(+) = L-aspartate 4-semialdehyde + NADH + H(+) [RHEA:15757]
  L-homoserine + NADP(+) = L-aspartate 4-semialdehyde + NADPH + H(+) [RHEA:15761]
Step 2 of 5: aspartate-semialdehyde dehydrogenase (EC 1.2.1.11). Genes: asd (FNT36_08880, A0A558BYI0)
  L-aspartate 4-semialdehyde + phosphate + NADP(+) = 4-phospho-L-aspartate + NADPH + H(+) [RHEA:24284]
Step 3 of 5: homoserine dehydrogenase (EC 1.1.1.3). Genes: FNT36_17510 (A0A558BSI2)
  L-homoserine + NADP(+) = L-aspartate 4-semialdehyde + NADPH + H(+) [RHEA:15761]
Step 4 of 5: homoserine kinase (EC 2.7.1.39). Genes: thrB (FNT36_13090, A0A558BV92)
  L-homoserine + ATP = O-phospho-L-homoserine + ADP + H(+) [RHEA:13985]
